MapMan bin: RNA biosynthesis > transcriptional regulation > transcription factor (VOZ)
Species: Oropetium thomaeum
Database: MapMan bin assignment (PLAZA 5.0)
Identifier: 15.5.34
Parent bin: RNA biosynthesis > transcriptional regulation

Genes assigned to this bin (2):
- Ot_Chr3_g12532
- Ot_Chr5_g03586
